A KEGG organism pathway
Organism: Corynebacterium uterequi (Prokaryotes > Bacteria > Actinomycetota > Corynebacterium)
The steps and any description are KEGG's general ones. This genome's genes are matched to them by orthology.

Reaction sequence 1:
1. UDP => dUDP. dUDP + Thioredoxin disulfide + H2O <=> Thioredoxin + UDP (R02018, EC 1.17.4.1). Catalysed by ribonucleoside-diphosphate reductase alpha chain: nrdE (CUTER_08920); ribonucleoside-diphosphate reductase beta chain: CUTER_05665, CUTER_08910.
2. dUDP <=> dUTP. ATP + dUDP <=> ADP + dUTP (R02331, EC 2.7.4.6). Catalysed by nucleoside-diphosphate kinase: ndk (CUTER_08245).
3. dUTP => dUMP. dUTP + H2O <=> dUMP + Diphosphate (R02100, EC 3.6.1.23). Catalysed by dUTP diphosphatase: dut (CUTER_06355).
4. dUMP => dTMP. dUMP + 5,10-Methylenetetrahydrofolate <=> Dihydrofolate + dTMP (R02101, EC 2.1.1.45). Catalysed by thymidylate synthase: thyA (CUTER_03270). Alternatively: 5,10-Methylenetetrahydrofolate + dUMP + NADPH + H+ <=> Tetrahydrofolate + dTMP + NADP+ (R06613, EC 2.1.1.148). Catalysed by thymidylate synthase (FAD): thyX (CUTER_06630).
5. dTMP => dTDP. ATP + dTMP <=> ADP + dTDP (R02094, EC 2.7.4.9). Catalysed by dTMP kinase: CUTER_02545.
6. dTDP <=> dTTP. ATP + dTDP <=> ADP + dTTP (R02093, EC 2.7.4.6). Catalysed by nucleoside-diphosphate kinase: ndk.

Reaction sequence 2:
1. ADP => dADP. dADP + Thioredoxin disulfide + H2O <=> Thioredoxin + ADP (R02017, EC 1.17.4.1). Catalysed by ribonucleoside-diphosphate reductase alpha chain: nrdE; ribonucleoside-diphosphate reductase beta chain: CUTER_05665, CUTER_08910.
2. dADP => dATP. ATP + dADP <=> ADP + dATP (R01137, EC 2.7.4.6). Catalysed by nucleoside-diphosphate kinase: ndk.
3. New starting compound: GDP => dGDP. dGDP + Thioredoxin disulfide + H2O <=> GDP + Thioredoxin (R02019, EC 1.17.4.1). Catalysed by ribonucleoside-diphosphate reductase alpha chain: nrdE; ribonucleoside-diphosphate reductase beta chain: CUTER_05665, CUTER_08910.
4. dGDP => dGTP. ATP + dGDP <=> ADP + dGTP (R01857, EC 2.7.4.6). Catalysed by nucleoside-diphosphate kinase: ndk.
5. New starting compound: CDP => dCDP. dCDP + Thioredoxin disulfide + H2O <=> Thioredoxin + CDP (R02024, EC 1.17.4.1). Catalysed by ribonucleoside-diphosphate reductase alpha chain: nrdE; ribonucleoside-diphosphate reductase beta chain: CUTER_05665, CUTER_08910.
6. dCDP <=> dCTP. ATP + dCDP <=> ADP + dCTP (R02326, EC 2.7.4.6). Catalysed by nucleoside-diphosphate kinase: ndk.
7. New starting compound: UDP => dUDP. Reaction R02018 (nrdE, CUTER_05665, CUTER_08910), as in step 1 of reaction sequence 1.
8. dUDP <=> dUTP. Reaction R02331 (ndk), as in step 2 of reaction sequence 1.

Reaction sequence 3:
1. L-Glutamine => Carbamoyl phosphate. 2 ATP + L-Glutamine + HCO3- + H2O <=> 2 ADP + Orthophosphate + L-Glutamate + Carbamoyl phosphate (R00575, EC 6.3.5.5). Catalysed by carbamoyl-phosphate synthase large subunit: carB (CUTER_05970); carbamoyl-phosphate synthase small subunit: carA (CUTER_05975).
2. Carbamoyl phosphate => N-Carbamoyl-L-aspartate. Carbamoyl phosphate + L-Aspartate <=> Orthophosphate + N-Carbamoyl-L-aspartate (R01397, EC 2.1.3.2). Catalysed by aspartate carbamoyltransferase catalytic subunit: pyrB (CUTER_05985).
3. N-Carbamoyl-L-aspartate <=> (S)-Dihydroorotate. (S)-Dihydroorotate + H2O <=> N-Carbamoyl-L-aspartate (R01993, EC 3.5.2.3). Catalysed by dihydroorotase: pyrC (CUTER_05980).
4. (S)-Dihydroorotate <=> Orotate. (S)-Dihydroorotate + Quinone <=> Orotate + Hydroquinone (R01868, EC 1.3.5.2). Catalysed by dihydroorotate dehydrogenase: pyrD (CUTER_05525).
5. Orotate + 5-Phospho-alpha-D-ribose 1-diphosphate <=> Orotidine 5'-phosphate. Orotidine 5'-phosphate + Diphosphate <=> Orotate + 5-Phospho-alpha-D-ribose 1-diphosphate (R01870, EC 2.4.2.10). Catalysed by orotate phosphoribosyltransferase: pyrE (CUTER_09810).
6. Orotidine 5'-phosphate => UMP. Orotidine 5'-phosphate <=> UMP + CO2 (R00965, EC 4.1.1.23). Catalysed by orotidine-5'-phosphate decarboxylase: pyrF (CUTER_05965).

Reaction sequence 4 (genes listed for only part of it):
1. UMP <=> UDP. ATP + UMP <=> ADP + UDP (R00158, EC 2.7.4.22). Catalysed by uridylate kinase: pyrH (CUTER_06815).
2. UDP <=> UTP. ATP + UDP <=> ADP + UTP (R00156, EC 2.7.4.6). Catalysed by nucleoside-diphosphate kinase: ndk.
3. UTP => CTP. Reaction R00571 or R00573. No gene is listed for this step.
4. CTP <=> CDP. ATP + CDP <=> ADP + CTP (R00570, EC 2.7.4.6). Catalysed by nucleoside-diphosphate kinase: ndk.

Further reactions:
- Uracil => UMP. UMP + Diphosphate <=> Uracil + 5-Phospho-alpha-D-ribose 1-diphosphate (R00966, EC 2.4.2.9). Catalysed by uracil phosphoribosyltransferase: upp (CUTER_02360); pyrimidine operon attenuation protein / uracil phosphoribosyltransferase: pyrR (CUTER_05990).
- Uridine => Uracil. Uridine + H2O <=> Uracil + D-Ribose (R01080, EC 3.2.2.3). Catalysed by inosine/uridine nucleosidase: NSNH (CUTER_08360).
- dUMP => dUDP. ATP + dUMP <=> ADP + dUDP (R02098, EC 2.7.4.9). Catalysed by dTMP kinase: CUTER_02545.
- Deoxyuridine <=> Uracil. Deoxyuridine + Orthophosphate <=> Uracil + 2-Deoxy-D-ribose 1-phosphate (R02484, EC 2.4.2.4). Catalysed by thymidine phosphorylase: deoA (CUTER_06955).
- Thymidine <=> Thymine + 2-Deoxy-D-ribose 1-phosphate. Thymidine + Orthophosphate <=> Thymine + 2-Deoxy-D-ribose 1-phosphate (R01570, EC 2.4.2.4). Catalysed by thymidine phosphorylase: deoA.
- dTTP => dTMP. dTTP + H2O <=> dTMP + Diphosphate (R11323, EC 3.6.1.-). Catalysed by nucleoside triphosphate pyrophosphatase: CUTER_02440.
- UTP => UMP. UTP + H2O <=> UMP + Diphosphate (R00662, EC 3.6.1.-). Catalysed by nucleoside triphosphate pyrophosphatase: CUTER_02440.
- UTP => dUTP. UTP + Formate <=> dUTP + CO2 + H2O (R11635, EC 1.1.98.6). Catalysed by ribonucleoside-triphosphate reductase (formate): CUTER_08665.
- CTP => CMP. CTP + H2O <=> CMP + Diphosphate (R00515, EC 3.6.1.-). Catalysed by nucleoside triphosphate pyrophosphatase: CUTER_02440.
- 2'-Deoxy-5-hydroxymethylcytidine-5'-diphosphate => 2'-Deoxy-5-hydroxymethylcytidine-5'-triphosphate. 2'-Deoxy-5-hydroxymethylcytidine-5'-diphosphate + ATP <=> 2'-Deoxy-5-hydroxymethylcytidine-5'-triphosphate + ADP (R00139, EC 2.7.4.6). Catalysed by nucleoside-diphosphate kinase: ndk.
- Deoxycytidine => Deoxyuridine. Deoxycytidine + H2O <=> Deoxyuridine + Ammonia (R02485, EC 3.5.4.5). Catalysed by cytidine deaminase: CUTER_06960.
- dCTP => dUTP. dCTP + H2O <=> dUTP + Ammonia (R02325, EC 3.5.4.13). Catalysed by dCTP deaminase: dcd (CUTER_10140).
- Cytidine => Uridine. Cytidine + H2O <=> Uridine + Ammonia (R01878, EC 3.5.4.5). Catalysed by cytidine deaminase: CUTER_06960.
- CTP => dCTP. CTP + Formate <=> dCTP + CO2 + H2O (R11636, EC 1.1.98.6). Catalysed by ribonucleoside-triphosphate reductase (formate): CUTER_08665.

Compounds on the reference map, across all species:
UDP; DNA; RNA; CMP; CTP; L-Glutamine; UTP; Urea; beta-Alanine; UMP; Uracil; CDP; 5-Phospho-alpha-D-ribose 1-diphosphate; Carbamoyl phosphate; Thymine; Thymidine; 3-Oxopropanoate; dCMP; Orotate; Uridine; (S)-Dihydroorotate; dTDP; dTMP; dUMP; Cytosine; Malonate; 5,6-Dihydrouracil; N-Carbamoyl-L-aspartate; dCTP; dTTP; dUTP; Cytidine; Deoxyuridine; 2-Deoxy-D-ribose 1-phosphate; dCDP; Barbiturate; Deoxycytidine; 3',5'-Cyclic CMP; 3-Hydroxypropanoate; Orotidine 5'-phosphate; Pseudouridine 5'-phosphate; (R)-3-Amino-2-methylpropanoate; dUDP; 3'-UMP; Carbamate; Pseudouridine; Methylmalonate; 2',3'-Cyclic CMP; 2',3'-Cyclic UMP; 5-Methylcytosine; 3-Ureidopropionate; 5-Hydroxymethyldeoxycytidylate; 5-Methylbarbiturate; 3'-CMP; P1,P4-Bis(5'-uridyl) tetraphosphate; 2'-Deoxy-5-hydroxymethylcytidine-5'-diphosphate; 2'-Deoxy-5-hydroxymethylcytidine-5'-triphosphate; 3-Oxo-3-ureidopropanoate; (Z)-3-Ureidoacrylate peracid; (Z)-3-Peroxyaminoacrylate; Aminoacrylate; Ureidoacrylate; 3-Oxo-3-ureidoisobutyrate; (R)-5,6-Dihydrothymine; (R)-3-Ureidoisobutyrate; 3',5'-Cyclic UMP

The pathway described above: Pyrimidine metabolism - Corynebacterium uterequi
KEGG pathway cut00240
Class: Metabolism > Nucleotide metabolism

Modules complete in this genome:
- Deoxyribonucleotide biosynthesis, ADP/GDP/CDP/UDP => dATP/dGTP/dCTP/dUTP (M00053)
- Pyrimidine deoxyribonucleotide biosynthesis, UDP => dTTP (M00938)

Related pathways:
- Pentose phosphate pathway; Arginine biosynthesis; Alanine, aspartate and glutamate metabolism; Valine, leucine and isoleucine degradation
